A KEGG organism pathway
Organism: Devosia sp. H5989 (Prokaryotes > Bacteria > Alphaproteobacteria > Devosia)
The steps and any description are KEGG's general ones. This genome's genes are matched to them by orthology.

Reactions
  2-Bromomaleylacetate => 2-Maleylacetate. 2-Bromomaleylacetate + NADH + H+ <=> 2-Maleylacetate + NAD+ + Bromide (R07781, EC 1.3.1.32). Catalysed by maleylacetate reductase: XM25_14985.
  5-Fluoromuconolactone => 2-Maleylacetate. 5-Fluoromuconolactone + H2O <=> 2-Maleylacetate + Hydrofluoric acid (R08120, EC 3.1.1.45). Catalysed by carboxymethylenebutenolidase: XM25_05880.
  4-Fluoromuconolactone => 2-Maleylacetate. 4-Fluoromuconolactone + H2O <=> 2-Maleylacetate + Hydrofluoric acid (R08121, EC 3.1.1.45). Catalysed by carboxymethylenebutenolidase: XM25_05880.

Compounds on the reference map, across all species
Catechol; 2-Maleylacetate; 2-Chlorobenzoate; 2-Fluorobenzoate; 3-Fluorobenzoate; 4-Chlorobenzoate; 4-Fluorobenzoate; 4-Fluorobenzoyl-CoA; 4-Hydroxybenzoyl-CoA; 3,5-Dibromo-4-hydroxybenzoate; Bromoxynil; 4-Chlorobenzoyl-CoA; 2,4-Dichlorobenzoate; 2,4-Dichlorobenzoyl-CoA; Fluorobenzene; 3,5-Dibromo-4-hydroxybenzamide; 2,6-Dibromophenol; 2,6-Dibromohydroquinone; 2-Bromomaleylacetate; 3-Fluorocatechol; 4-Fluorocatechol; 3-Fluoro-cis,cis-muconate; 2-Fluoro-cis,cis-muconate; 4-Fluoromuconolactone; 5-Fluoromuconolactone; 3-Fluorocyclohexadiene-cis,cis-1,2-diol-1-carboxylate; 5-Fluorocyclohexadiene-cis,cis-1,2-diol-1-carboxylate; 4-Fluorocyclohexadiene-cis,cis-1,2-diol-1-carboxylate; 6-Fluorocyclohexadiene-cis,cis-1,2-diol-1-carboxylate; 2-Fluorocyclohexadiene-cis,cis-1,2-diol-1-carboxylate; 4-Fluorocyclohexadiene-cis,cis-1,2-diol; 1-Fluorocyclohexadiene-cis,cis-1,2-diol

This pathway is Fluorobenzoate degradation - Devosia sp. H5989.
KEGG pathway deq00364
Class: Metabolism > Xenobiotics biodegradation and metabolism

Related pathways
  Benzoate degradation
